A KEGG organism pathway
Organism: Neisseria bacilliformis (Prokaryotes > Bacteria > Betaproteobacteria > Neisseria)
Genes are placed on KEGG's reference pathway by orthology. The organism may not use every step.

## Reaction sequence 1 (genes listed for only part of it)
(1) Sulfur-carrier protein => Adenylyl-[sulfur-carrier protein]. Reaction R07459. No gene is listed for this step.
(2) Adenylyl-[sulfur-carrier protein] => Thiocarboxy-[sulfur-carrier protein]. Reaction R07461. No gene is listed for this step.
(3) New starting compound: Glycine => Iminoglycine. Glycine + Oxygen <=> Iminoglycine + Hydrogen peroxide (R07463, EC 1.4.3.19). Catalysed by glycine oxidase: H3L91_09855.
(4) 1-Deoxy-D-xylulose 5-phosphate + Iminoglycine + Thiocarboxy-[sulfur-carrier protein] => 2-[(2R,5Z)-2-Carboxy-4-methylthiazol-5(2H)-ylidene]ethyl phosphate. 1-Deoxy-D-xylulose 5-phosphate + Iminoglycine + Thiocarboxy-[sulfur-carrier protein] <=> 2-[(2R,5Z)-2-Carboxy-4-methylthiazol-5(2H)-ylidene]ethyl phosphate + Sulfur-carrier protein + 2 H2O (R10247, EC 2.8.1.10). Catalysed by thiazole synthase: H3L91_09830.
(5) 2-[(2R,5Z)-2-Carboxy-4-methylthiazol-5(2H)-ylidene]ethyl phosphate => 2-(2-Carboxy-4-methylthiazol-5-yl)ethyl phosphate. Reaction R09977. No gene is listed for this step.
(6) New starting compound: Aminoimidazole ribotide => 4-Amino-2-methyl-5-(phosphooxymethyl)pyrimidine. Reaction R03472. No gene is listed for this step.
(7) 4-Amino-2-methyl-5-(phosphooxymethyl)pyrimidine => 4-Amino-5-hydroxymethyl-2-methylpyrimidine diphosphate. ATP + 4-Amino-2-methyl-5-(phosphooxymethyl)pyrimidine <=> ADP + 4-Amino-5-hydroxymethyl-2-methylpyrimidine diphosphate (R04509, EC 2.7.4.7). Catalysed by hydroxymethylpyrimidine/phosphomethylpyrimidine kinase: thiD (H3L91_09345).
(8) 4-Amino-5-hydroxymethyl-2-methylpyrimidine diphosphate + 2-(2-Carboxy-4-methylthiazol-5-yl)ethyl phosphate => Thiamin monophosphate. 4-Amino-5-hydroxymethyl-2-methylpyrimidine diphosphate + 2-(2-Carboxy-4-methylthiazol-5-yl)ethyl phosphate <=> Thiamin monophosphate + Diphosphate + CO2 (R10712, EC 2.5.1.3). Catalysed by thiamine-phosphate pyrophosphorylase: thiE (H3L91_09840).
(9) Thiamin monophosphate => Thiamin diphosphate. ATP + Thiamin monophosphate <=> ADP + Thiamin diphosphate (R00617, EC 2.7.4.16). Catalysed by thiamine-monophosphate kinase: thiL (H3L91_11790).

## Reaction sequence 2 (genes listed for only part of it)
(1) 5-(2-Hydroxyethyl)-4-methylthiazole => 4-Methyl-5-(2-phosphooxyethyl)thiazole. Reaction R04448. No gene is listed for this step.
(2) New starting compound: 4-Amino-5-hydroxymethyl-2-methylpyrimidine => 4-Amino-2-methyl-5-(phosphooxymethyl)pyrimidine. ATP + 4-Amino-5-hydroxymethyl-2-methylpyrimidine <=> ADP + 4-Amino-2-methyl-5-(phosphooxymethyl)pyrimidine (R03471, EC 2.7.1.49). Catalysed by hydroxymethylpyrimidine/phosphomethylpyrimidine kinase: thiD.
(3) 4-Amino-2-methyl-5-(phosphooxymethyl)pyrimidine => 4-Amino-5-hydroxymethyl-2-methylpyrimidine diphosphate. Reaction R04509 (thiD), as in step 7 of reaction sequence 1.
(4) 4-Amino-5-hydroxymethyl-2-methylpyrimidine diphosphate + 4-Methyl-5-(2-phosphooxyethyl)thiazole => Thiamin monophosphate. 4-Amino-5-hydroxymethyl-2-methylpyrimidine diphosphate + 4-Methyl-5-(2-phosphooxyethyl)thiazole <=> Diphosphate + Thiamin monophosphate (R03223, EC 2.5.1.3). Catalysed by thiamine-phosphate pyrophosphorylase: thiE.

## Further reactions
  Thiamin monophosphate => Thiamine. Thiamin monophosphate + H2O <=> Thiamine + Orthophosphate (R02135, EC 3.1.3.100). Catalysed by ribosome biogenesis GTPase / thiamine phosphate phosphatase: rsgA (H3L91_01590).
  Thiamin diphosphate => Thiamin monophosphate. Thiamin diphosphate + H2O <=> Thiamin monophosphate + Orthophosphate (R00615, EC 3.6.1.-). Catalysed by ribosome biogenesis GTPase / thiamine phosphate phosphatase: rsgA.
  Thiamin diphosphate => Thiamin triphosphate. Thiamin diphosphate + ADP <=> Thiamin triphosphate + AMP (R11319, EC 2.7.4.3). Catalysed by adenylate kinase: adk (H3L91_09505).
  Thiamine => 4-Amino-5-hydroxymethyl-2-methylpyrimidine + 5-(2-Hydroxyethyl)-4-methylthiazole. Thiamine + H2O <=> 4-Amino-5-hydroxymethyl-2-methylpyrimidine + 5-(2-Hydroxyethyl)-4-methylthiazole + H+ (R02133, EC 3.5.99.2). Catalysed by thiaminase (transcriptional activator TenA): tenA (H3L91_08975), H3L91_09530.
  4-Amino-5-aminomethyl-2-methylpyrimidine => 4-Amino-5-hydroxymethyl-2-methylpyrimidine. 4-Amino-5-aminomethyl-2-methylpyrimidine + H2O <=> 4-Amino-5-hydroxymethyl-2-methylpyrimidine + Ammonia (R09993, EC 3.5.99.2). Catalysed by thiaminase (transcriptional activator TenA): tenA, H3L91_09530.
  D-Glyceraldehyde 3-phosphate + Pyruvate => 1-Deoxy-D-xylulose 5-phosphate. Pyruvate + D-Glyceraldehyde 3-phosphate <=> 1-Deoxy-D-xylulose 5-phosphate + CO2 (R05636, EC 2.2.1.7). Catalysed by 1-deoxy-D-xylulose-5-phosphate synthase: dxs (H3L91_02120).
  [Enzyme]-cysteine + L-Cysteine => [Enzyme]-S-sulfanylcysteine. [Enzyme]-cysteine + L-Cysteine <=> [Enzyme]-S-sulfanylcysteine + L-Alanine (R07460, EC 2.8.1.7). Catalysed by cysteine desulfurase: iscS (H3L91_05375).

The pathway described above: Thiamine metabolism - Neisseria bacilliformis
KEGG pathway nbc00730
Class: Metabolism > Metabolism of cofactors and vitamins
